Organism: Paraburkholderia sediminicola. Proteins placed by automatic annotation (unreviewed entries).

Member: alpha,alpha-trehalose-phosphate synthase (UDP-forming) (EC 2.4.1.15). Genes: otsA_1 (LMG24238_00757, A0A6J4ZXB1), otsA_2 (LMG24238_03024, A0A6J5B357), otsA_3 (LMG24238_04403, A0A6J5BR45), otsA_4 (LMG24238_04901, A0A6J5BYD7)
  D-glucose 6-phosphate + UDP-alpha-D-glucose = alpha,alpha-trehalose 6-phosphate + UDP + H(+) [RHEA:18889]
Member: trehalose-phosphatase (EC 3.1.3.12). Genes: otsB (LMG24238_03023, A0A6J5B3R0)
  alpha,alpha-trehalose 6-phosphate + H2O = alpha,alpha-trehalose + phosphate [RHEA:23420]
Other members. Genes: glgB_1 (LMG24238_01534, A0A6J5ADE9)

Pathway: trehalose biosynthesis (glycan biosynthesis) in Paraburkholderia sediminicola.
